Malonyl-CoA biosynthesis in Paraburkholderia diazotrophica

Class: Lipid metabolism. Proteins placed by automatic annotation (unreviewed entries).

Sub-pathway: malonyl-CoA from acetyl-CoA
Step 1 of 1: biotin carboxylase (EC 6.3.4.14). Genes: SAMN05192539_101661 (A0A1H7BDA7)
  N(6)-biotinyl-L-lysyl-[protein] + hydrogencarbonate + ATP = N(6)-carboxybiotinyl-L-lysyl-[protein] + ADP + phosphate + H(+) [RHEA:13501]
Step 1 of 1: acetyl-CoA carboxytransferase (EC 2.1.3.15). Genes: accA (SAMN05192539_1005192, A0A1H6UU04), accD (SAMN05192539_102827, A0A1H7DLC0)
  N(6)-carboxybiotinyl-L-lysyl-[protein] + acetyl-CoA = N(6)-biotinyl-L-lysyl-[protein] + malonyl-CoA [RHEA:54728]
